One subsystem of EMBL GEMs Mycobacterium saskatchewanense DSM 44616, a genome-scale metabolic model of Mycobacterium saskatchewanense DSM 44616: 3 reactions and 2 genes.
The model file names no subsystems; reactions are grouped by the subsystem or pathway that their identifiers have in BiGG, VMH, KEGG or MetaCyc, so a group may be only a fragment of its pathway.

1. Nicotinate-mononucleotide adenylyltransferase, EC 6.3.5.1
   ATP + Deamino-NAD+ + L-Glutamine + H2O → AMP + L-Glutamate + H+ + Nicotinamide adenine dinucleotide + Diphosphate  (cytosol)
   Genes: G6N56_RS08115 [WP_085257998_1]

2. NMN synthetase, EC 2.4.2.12
   H+ + Nicotinamide + 5-Phospho-alpha-D-ribose 1-diphosphate → NMN + Diphosphate  (cytosol)
   Genes: G6N56_RS01270 [WP_085256945_1]

3. Nicotinamide ribonucleotide phosphohydrolase, EC 3.1.3.5
   H2O + NMN → Phosphate + N Ribosylnicotinamide C11H15N2O5  (cytosol)

Genes: G6N56_RS08115, G6N56_RS01270

Subsystem: NAD Metabolism